Riboflavin biosynthesis in Tersicoccus phoenicis

Class: Cofactor biosynthesis. Proteins placed by automatic annotation (unreviewed entries).

Sub-pathway: 2-hydroxy-3-oxobutyl phosphate from D-ribulose 5-phosphate
Step 1 of 1: 3,4-dihydroxy-2-butanone-4-phosphate synthase (EC 4.1.99.12). Genes: BKD30_00595 (A0A1R1LPA3)
  D-ribulose 5-phosphate = (2S)-2-hydroxy-3-oxobutyl phosphate + formate + H(+) [RHEA:18457]

Sub-pathway: 5-amino-6-(D-ribitylamino)uracil from GTP
Step 1 of 4: GTP cyclohydrolase II (EC 3.5.4.25). Genes: ribA (BKD30_13415, A0A1R1L705)
  GTP + 4 H2O = 2,5-diamino-6-hydroxy-4-(5-phosphoribosylamino)-pyrimidine + formate + 2 phosphate + 3 H(+) [RHEA:23704]
Step 2 of 4: diaminohydroxyphosphoribosylaminopyrimidine deaminase (EC 3.5.4.26); 5-amino-6-(5-phosphoribosylamino)uracil reductase (EC 1.1.1.193). Genes: BKD30_00585 (A0A1R1LPA5)
  2,5-diamino-6-hydroxy-4-(5-phosphoribosylamino)-pyrimidine + H2O + H(+) = 5-amino-6-(5-phospho-D-ribosylamino)uracil + NH4(+) [RHEA:21868]
  5-amino-6-(5-phospho-D-ribitylamino)uracil + NADP(+) = 5-amino-6-(5-phospho-D-ribosylamino)uracil + NADPH + H(+) [RHEA:17845]

Sub-pathway: riboflavin from 2-hydroxy-3-oxobutyl phosphate and 5-amino-6-(D-ribitylamino)uracil
Step 1 of 2: 6,7-dimethyl-8-ribityllumazine synthase (EC 2.5.1.78). Genes: ribH (BKD30_00600, A0A1R1LPK7)
  (2S)-2-hydroxy-3-oxobutyl phosphate + 5-amino-6-(D-ribitylamino)uracil = 6,7-dimethyl-8-(1-D-ribityl)lumazine + phosphate + 2 H2O + H(+) [RHEA:26152]
